Pathway: Porphyrin metabolism - Paenibacillus rhizovicinus
KEGG pathway prz00860
Organism: Paenibacillus rhizovicinus (Prokaryotes > Bacteria > Bacilli > Paenibacillus)
Genes are placed on KEGG's reference pathway by orthology. The organism may not use every step.
Class: Metabolism > Metabolism of cofactors and vitamins

Porphyrins are a group of chemical compounds with the backbone ring structure consisting of four linked pyrrole units. Metal complexes of porphyrins, as well as those of corrinoids with the one-carbon shorter ring structure, play important biological roles. They include iron-containing heme, magnesium-containing chlorophyll, nickel-containing coenzyme F430 and cobalt-containing cobamide (such as vitamin B12 coenzyme) as shown in this map.

Heme biosynthesis, bacteria, glutamyl-tRNA => coproporphyrin III => heme (module M00926, complete in this genome):
Step 1: L-Glutamyl-tRNA(Glu) => (S)-4-Amino-5-oxopentanoate. L-Glutamyl-tRNA(Glu) + NADPH + H+ <=> (S)-4-Amino-5-oxopentanoate + tRNA(Glu) + NADP+ (R04109, EC 1.2.1.70). Catalysed by glutamyl-tRNA reductase: GZH47_27370.
Step 2: (S)-4-Amino-5-oxopentanoate => 5-Aminolevulinate. 5-Aminolevulinate <=> (S)-4-Amino-5-oxopentanoate (R02272, EC 5.4.3.8). Catalysed by glutamate-1-semialdehyde 2,1-aminomutase: GZH47_12110, hemL (GZH47_27400).
Step 3: 5-Aminolevulinate => Porphobilinogen. 2 5-Aminolevulinate <=> Porphobilinogen + 2 H2O (R00036, EC 4.2.1.24). Catalysed by porphobilinogen synthase: hemB (GZH47_27395).
Step 4: Porphobilinogen => Hydroxymethylbilane. 4 Porphobilinogen + H2O <=> Hydroxymethylbilane + 4 Ammonia (R00084, EC 2.5.1.61). Catalysed by hydroxymethylbilane synthase: hemC (GZH47_27385).
Step 5: Hydroxymethylbilane => Uroporphyrinogen III. Hydroxymethylbilane <=> Uroporphyrinogen III + H2O (R03165, EC 4.2.1.75). Catalysed by uroporphyrinogen-III synthase: GZH47_17775; uroporphyrinogen III methyltransferase / synthase: cobA (GZH47_27390).
Step 6: Uroporphyrinogen III => Coproporphyrinogen III. Uroporphyrinogen III <=> Coproporphyrinogen III + 4 CO2 (R03197, EC 4.1.1.37). Catalysed by uroporphyrinogen decarboxylase: hemE (GZH47_27235).
Step 7: Coproporphyrinogen III => Coproporphyrin III. Coproporphyrinogen III + 3 Oxygen <=> Coproporphyrin III + 3 Hydrogen peroxide (R04178, EC 1.3.3.15). Catalysed by protoporphyrinogen/coproporphyrinogen III oxidase: hemG (GZH47_16530), hemG (GZH47_27245).
Step 8: Coproporphyrin III => Fe-coproporphyrin III. Fe-coproporphyrin III + 2 H+ <=> Coproporphyrin III + Fe2+ (R11329, EC 4.99.1.9). Catalysed by protoporphyrin/coproporphyrin ferrochelatase: GZH47_27240.
Step 9: Fe-coproporphyrin III => Heme. Fe-coproporphyrin III + 2 Hydrogen peroxide <=> Heme + 2 CO2 + 4 H2O (R11522, EC 1.3.98.5). Catalysed by hydrogen peroxide-dependent heme synthase: GZH47_07600.

Heme biosynthesis, plants and bacteria, glutamate => heme (module M00121, partly present):
Step 1: L-Glutamate => L-Glutamyl-tRNA(Glu). tRNA(Glu) + L-Glutamate + ATP <=> L-Glutamyl-tRNA(Glu) + Diphosphate + AMP (R05578, EC 6.1.1.17). Catalysed by glutamyl-tRNA synthetase: GZH47_30850.
Step 2: L-Glutamyl-tRNA(Glu) => (S)-4-Amino-5-oxopentanoate. Reaction R04109 (GZH47_27370), as in step 1 of module M00926.
Step 3: (S)-4-Amino-5-oxopentanoate => 5-Aminolevulinate. Reaction R02272 (GZH47_12110, hemL), as in step 2 of module M00926.
Step 4: 5-Aminolevulinate => Porphobilinogen. Reaction R00036 (hemB), as in step 3 of module M00926.
Step 5: Porphobilinogen => Hydroxymethylbilane. Reaction R00084 (hemC), as in step 4 of module M00926.
Step 6: Hydroxymethylbilane => Uroporphyrinogen III. Reaction R03165 (GZH47_17775, cobA), as in step 5 of module M00926.
Step 7: Uroporphyrinogen III => Coproporphyrinogen III. Reaction R03197 (hemE), as in step 6 of module M00926.
Step 8: Coproporphyrinogen III => Protoporphyrinogen IX. Reaction R03220 or R06895. No gene is listed for this step.
Step 9: Protoporphyrinogen IX => Protoporphyrin. Protoporphyrinogen IX + 3 Oxygen <=> Protoporphyrin + 3 Hydrogen peroxide (R03222, EC 1.3.3.4). Catalysed by protoporphyrinogen/coproporphyrinogen III oxidase: hemG.
Step 10: Protoporphyrin => Heme. Protoporphyrin + Fe2+ <=> Heme + 2 H+ (R00310, EC 4.98.1.1). Catalysed by protoporphyrin/coproporphyrin ferrochelatase: GZH47_27240.

Cobalamin biosynthesis, cobyrinate a,c-diamide => cobalamin (module M00122, partly present):
Step 1: Cob(II)yrinate a,c diamide => Adenosyl cobyrinate a,c diamide. 2 ATP + 2 Cob(II)yrinate a,c diamide + [Reduced NADPH---hemoprotein reductase] <=> 2 Triphosphate + 2 Adenosyl cobyrinate a,c diamide + [Oxidized NADPH---hemoprotein reductase] (R12184, EC 2.5.1.17). Catalysed by cob(I)alamin adenosyltransferase: GZH47_22885, GZH47_31135.
Step 2: Adenosyl cobyrinate a,c diamide => Adenosyl cobyrinate hexaamide. Adenosyl cobyrinate a,c diamide + 4 L-Glutamine + 4 ATP + 4 H2O <=> Adenosyl cobyrinate hexaamide + 4 L-Glutamate + 4 Orthophosphate + 4 ADP (R05225, EC 6.3.5.10). Catalysed by adenosylcobyric acid synthase: GZH47_03425.
Step 3: Adenosyl cobyrinate hexaamide => Adenosyl cobinamide. ATP + Adenosyl cobyrinate hexaamide + (R)-1-Aminopropan-2-ol <=> ADP + Orthophosphate + Adenosyl cobinamide (R07302, EC 6.3.1.10). Catalysed by adenosylcobinamide-phosphate synthase: cobD (GZH47_03440).
Step 4: Adenosyl cobinamide => Adenosyl cobinamide phosphate. Adenosyl cobinamide + ATP <=> Adenosyl cobinamide phosphate + ADP (R05221, EC 2.7.1.156). Catalysed by adenosylcobinamide kinase / adenosylcobinamide-phosphate guanylyltransferase: cobU (GZH47_03445). Alternatively: Adenosyl cobinamide + GTP <=> Adenosyl cobinamide phosphate + GDP (R06558, EC 2.7.1.156). Catalysed by adenosylcobinamide kinase / adenosylcobinamide-phosphate guanylyltransferase: cobU.
- Alternative to steps 3-4: Adenosyl cobyrinate hexaamide => Adenosyl cobinamide phosphate. Adenosyl cobyrinate hexaamide + D-1-Aminopropan-2-ol O-phosphate + ATP <=> Adenosyl cobinamide phosphate + ADP + Orthophosphate (R06529, EC 6.3.1.10). Catalysed by adenosylcobinamide-phosphate synthase: cobD.
Step 5: Adenosyl cobinamide phosphate => Adenosine-GDP-cobinamide. Adenosyl cobinamide phosphate + GTP <=> Adenosine-GDP-cobinamide + Diphosphate (R05222, EC 2.7.7.62). Catalysed by adenosylcobinamide kinase / adenosylcobinamide-phosphate guanylyltransferase: cobU.
Step 6: New starting compound: Dimethylbenzimidazole => N1-(5-Phospho-alpha-D-ribosyl)-5,6-dimethylbenzimidazole. Nicotinate D-ribonucleotide + Dimethylbenzimidazole <=> Nicotinate + N1-(5-Phospho-alpha-D-ribosyl)-5,6-dimethylbenzimidazole + H+ (R04148, EC 2.4.2.21). Catalysed by nicotinate-nucleotide--dimethylbenzimidazole phosphoribosyltransferase: cobT (GZH47_03450).
Step 7: N1-(5-Phospho-alpha-D-ribosyl)-5,6-dimethylbenzimidazole => alpha-Ribazole. Reaction R04594. No gene is listed for this step.
Step 8: Adenosine-GDP-cobinamide + alpha-Ribazole => Cobamide coenzyme. Cobamide coenzyme + GMP <=> Adenosine-GDP-cobinamide + alpha-Ribazole (R05223, EC 2.7.8.26). Catalysed by adenosylcobinamide-GDP ribazoletransferase: cobS (GZH47_03435).

Siroheme biosynthesis, glutamyl-tRNA => siroheme (module M00846, partly present):
Step 1: L-Glutamyl-tRNA(Glu) => (S)-4-Amino-5-oxopentanoate. Reaction R04109 (GZH47_27370), as in step 1 of module M00926.
Step 2: (S)-4-Amino-5-oxopentanoate => 5-Aminolevulinate. Reaction R02272 (GZH47_12110, hemL), as in step 2 of module M00926.
Step 3: 5-Aminolevulinate => Porphobilinogen. Reaction R00036 (hemB), as in step 3 of module M00926.
Step 4: Porphobilinogen => Hydroxymethylbilane. Reaction R00084 (hemC), as in step 4 of module M00926.
Step 5: Hydroxymethylbilane => Uroporphyrinogen III. Reaction R03165 (GZH47_17775, cobA), as in step 5 of module M00926.
Step 6: Uroporphyrinogen III => Precorrin 2. 2 S-Adenosyl-L-methionine + Uroporphyrinogen III <=> 2 S-Adenosyl-L-homocysteine + Precorrin 2 (R03194, EC 2.1.1.107). Catalysed by uroporphyrin-III C-methyltransferase: cobA (GZH47_17780); uroporphyrinogen III methyltransferase / synthase: cobA.
Step 7: Precorrin 2 => Sirohydrochlorin. Precorrin 2 + NAD+ <=> Sirohydrochlorin + NADH + H+ (R03947, EC 1.3.1.76). Catalysed by precorrin-2 dehydrogenase: GZH47_27380.
Step 8: Sirohydrochlorin => Siroheme. Reaction R02864. No gene is listed for this step.

Further reactions:
- Cob(I)yrinate a,c diamide => Adenosyl cobyrinate a,c diamide. Cob(I)yrinate a,c diamide + ATP <=> Adenosyl cobyrinate a,c diamide + Triphosphate (R05220, EC 2.5.1.17). Catalysed by cob(I)alamin adenosyltransferase: GZH47_22885, GZH47_31135.
- Uroporphyrinogen I => Coproporphyrinogen I. Uroporphyrinogen I <=> Coproporphyrinogen I + 4 CO2 (R04972, EC 4.1.1.37). Catalysed by uroporphyrinogen decarboxylase: hemE.
- 3-Hydroxyethylbacteriochlorophyllide a => Bacteriochlorophyllide a. 3-Hydroxyethylbacteriochlorophyllide a + NAD+ <=> Bacteriochlorophyllide a + NADH + H+ (R09055, EC 1.1.1.396). Catalysed by bacteriochlorophyllide a dehydrogenase: GZH47_08510.
- Heme => Heme O. Heme + H2O + trans,trans-Farnesyl diphosphate <=> Heme O + Diphosphate (R07411, EC 2.5.1.141). Catalysed by heme o synthase: cyoE (GZH47_07745).
- Heme O => Heme A. Heme O + H2O + 2 Acceptor <=> Heme A + 2 Reduced acceptor (R07412, EC 1.17.99.9). Catalysed by heme a synthase: GZH47_07675.
- Heme => 5-Oxo-delta-bilirubin + Fe2+. Heme + 5 Reduced acceptor + 4 Oxygen <=> 5-Oxo-delta-bilirubin + Fe2+ + Formaldehyde + 5 Acceptor + 4 H2O (R10468, EC 1.14.99.48). Catalysed by heme oxygenase (staphylobilin-producing): GZH47_21285.
- Heme => Biliverdin-IX-delta + Fe2+. Heme + 3 Reduced acceptor + 3 Oxygen <=> Biliverdin-IX-delta + CO + Fe2+ + 3 Acceptor + 3 H2O (R11816, EC 1.14.99.58). Catalysed by heme oxygenase (biliverdin-IX-beta and delta-forming): GZH47_26975.
- Heme => Biliverdin-IX-beta + Fe2+. Heme + 3 Reduced acceptor + 3 Oxygen <=> Biliverdin-IX-beta + CO + Fe2+ + 3 Acceptor + 3 H2O (R11817, EC 1.14.99.58). Catalysed by heme oxygenase (biliverdin-IX-beta and delta-forming): GZH47_26975.
- Adenosyl cobinamide => Adenosyl cobyrinate hexaamide. Adenosyl cobyrinate hexaamide + (R)-1-Aminopropan-2-ol <=> Adenosyl cobinamide + H2O (R05226, EC 3.5.1.90). Catalysed by adenosylcobinamide hydrolase: GZH47_03420.
- Cob(I)alamin => Cobamide coenzyme. ATP + Cob(I)alamin <=> Triphosphate + Cobamide coenzyme (R01492, EC 2.5.1.17). Catalysed by cob(I)alamin adenosyltransferase: GZH47_22885, GZH47_31135.
- L-Threonine O-3-phosphate => D-1-Aminopropan-2-ol O-phosphate. L-Threonine O-3-phosphate <=> D-1-Aminopropan-2-ol O-phosphate + CO2 (R06530, EC 4.1.1.81). Catalysed by threonine-phosphate decarboxylase: GZH47_03430.
- Cobinamide => Adenosyl cobinamide. ATP + Cobinamide <=> Triphosphate + Adenosyl cobinamide (R07268, EC 2.5.1.17). Catalysed by cob(I)alamin adenosyltransferase: GZH47_22885, GZH47_31135.

Modules complete in this genome:
- Heme biosynthesis, bacteria, glutamyl-tRNA => coproporphyrin III => heme (M00926)
